EMBL GEMs Ehrlichia minasensis UFMG EV: genome-scale metabolic model of Ehrlichia minasensis UFMG EV
Built automatically with CarveMe from the RefSeq genome (Machado et al. 2018, PMID 30192979).

The model has 867 reactions, 709 metabolites and 210 genes. Metabolites by compartment: cytosol 514, periplasm 106, extracellular space 89.
The model file names no subsystems; reactions are grouped by the subsystem or pathway that their identifiers have in BiGG, VMH, KEGG or MetaCyc, so a group may be only a fragment of its pathway.

Subsystems (reactions, genes):
- Glycerophospholipid metabolism: 96, 9
- Exchange and demand reactions: 92, 0
- Cofactor and Prosthetic Group Biosynthesis: 89, 60
- Cell Envelope Biosynthesis: 76, 9
- Transport, Inner Membrane: 64, 6
- Nucleotide Salvage Pathway: 55, 18
- Transport, Outer Membrane Porin: 47, 1
- Transport: 35, 8
- Membrane Lipid Metabolism: 34, 5
- Inorganic Ion Transport and Metabolism: 26, 10
- Transport, extracellular: 25, 5
- Purine and Pyrimidine Biosynthesis: 21, 18
- Alternate Carbon Metabolism: 17, 6
- Arginine and proline metabolism: 14, 10
- Glycolysis / Gluconeogenesis: 10, 10
- Citric Acid Cycle: 9, 8
- Threonine and Lysine Metabolism: 9, 9
- Folate Metabolism: 8, 3
- Tyrosine, Tryptophan, and Phenylalanine Metabolism: 8, 3
- Reactions with no subsystem: 8, 5
- Cysteine Metabolism: 7, 8
- Pentose phosphate pathway: 7, 5
- 4 hydroxyphenylacetate catabolism: 6, 1
- Oxidative Phosphorylation: 6, 8
- Aromatic Compounds Degradation, B Ketoadipate pathway: 5, 1
- Transport, Outer Membrane: 5, 1
- Pyrimidine metabolism: 5, 2
- Amino acids and related molecules: 4, 1
- Aromatic Compound degradation: 4, 0
- Lysine biosynthesis: 3, 1
- Nucleotide Metabolism: 3, 3
- TCA cycle: 3, 2
- Alanine and Aspartate Metabolism: 3, 1
- Pyruvate metabolism: 3, 0
- Fatty Acid Metabolism: 3, 0
- Anaplerotic Reactions: 3, 3
- PHAs Metabolism: 2, 0
- Lipids: 2, 0
- Nucleotides and nucleic acids: 2, 0
- Methionine Metabolism: 2, 1
- Purine metabolism: 2, 0
- Folate biosynthesis: 2, 1
- Riboflavin metabolism: 2, 3
- Glutamate metabolism: 2, 3
- Vitamins and Cofactor Biosynthesis: 2, 2
- NAD Metabolism: 2, 2
- Biomass and maintenance functions: 2, 2
- Sulfur metabolism: 2, 0
- Benzoate degradation: 1, 0
- Tyrosine metabolism: 1, 0
- Nucleotides: 1, 1
- Coenzymes and prosthetic groups: 1, 1
- Purine metabolism (De novo): 1, 2
- Starch and sucrose metabolism: 1, 0
- Cellulose Metabolism: 1, 0
- Secondary transporters: 1, 0
- Phenylacetyl-CoA pathway: 1, 0
- Nitrogen metabolism: 1, 0
- Glycine and Serine Metabolism: 1, 1
- Glutathione metabolism: 1, 0
- Butanoate metabolism: 1, 0
- Energy Metabolism: 1, 0
- Citrate cycle (TCA cycle): 1, 1
- ICIT transport: 1, 0
- Channel-type facilitator: 1, 2
- Polyprenyl Metabolism: 1, 1
- Inositol phosphate metabolism: 1, 0
- Other: 1, 0
- Nitrite metabolism: 1, 1
- Amino Acid Metabolism: 1, 1
- Phenylalanine metabolism: 1, 0
- Central Metabolism: 1, 1
- Histidine metabolism: 1, 1
- Pentose and glucuronate interconversions: 1, 0
- Oxidoreduction of electron transfer metabolites: 1, 0
- Cofactor and Prosthetic Group Metabolism: 1, 2
- Glycine, serine, alanine, and threonine metabolism: 1, 1
- Aromatic Compounds Degradation, Toluene Pathway: 1, 0

Biomass reaction Biomass reaction: 0.000215957 10-Formyltetrahydrofolate + 0.497466 L-Alanine + 0.000215957 S-Adenosyl-L-methionine + 0.286451 L-Arginine + 0.233442 L-Asparagine + 0.233442 L-Aspartate + 52.4155 ATP + 0.00504062 Calcium + 0.00504062 Chloride + 0.000557809 Coenzyme A + 9.68419e-05 Co2+ + 0.129292 CTP + 0.000686609 Cu2+ + 0.0886878 L-Cysteine + 0.0253397 DATP + 0.0261638 DCTP + 0.0261638 DGTP + 0.0253397 DTTP + 0.000215957 Flavin adenine dinucleotide oxidized + 0.00650293 Fe2+ + 0.00756142 Fe3+ + 0.254849 L-Glutamine + 0.254849 L-Glutamate + 0.59329 Glycine + 0.208303 GTP + 47.0666 H2O + 0.0917461 L-Histidine + 0.281354 L-Isoleucine + 0.189029 Potassium + 0.436303 L-Leucine + 0.332324 L-Lysine + 0.148832 L-Methionine + 0.00840103 Magnesium + 0.000215957 5,10-Methylenetetrahydrofolate + 0.000669178 Mn2+ + 9.68419e-05 Menaquinol 8 + 0.00177318 Nicotinamide adenine dinucleotide + 0.000432883 Nicotinamide adenine dinucleotide phosphate + 0.179414 L-Phenylalanine + 0.214074 L-Proline + 0.000215957 Pyridoxal 5'-phosphate + 0.000215957 Riboflavin + 0.208977 L-Serine + 0.004201 Sulfate + 0.000215957 5,6,7,8-Tetrahydrofolate + 0.000215957 Thiamine diphosphate + 0.245675 L-Threonine + 0.0550478 L-Tryptophan + 0.133541 L-Tyrosine + 0.0968419 Undecaprenyl-diphospho-N-acetylmuramoyl-(N-acetylglucosamine)-L-ala-D-glu-meso-2,6-diaminopimeloyl-D-ala-D-ala + 0.139553 UTP + 0.409798 L-Valine + 0.000330231 Zinc => 52.2462 ADP + 52.2462 H+ + 52.242 Phosphate + 0.749462 Diphosphate